Organism: Oryza sativa ssp. japonica
Source: MapMan bin assignment (PLAZA 5.0)

Inner envelope component (2):
LOC4324382, LOC4338258

Outer envelope component (3):
- LOC4347396 (WPP domain-interacting protein 1)
- LOC4345933 (WPP domain-interacting protein 1)
- LOC4336124 (WPP domain-interacting protein 2)

MapMan bin: Cytoskeleton organisation > nuclear dynamics > nuclear movement > SUN-WIP cytoskeleton-nucleoskeleton-linker complex
Identifier: 20.4.2.1
Parent bin: Cytoskeleton organisation > nuclear dynamics > nuclear movement
Child terms with annotated genes: Cytoskeleton organisation > nuclear dynamics > nuclear movement > SUN-WIP cytoskeleton-nucleoskeleton-linker complex > inner nuclear envelope component Cter-SUN (2); Cytoskeleton organisation > nuclear dynamics > nuclear movement > SUN-WIP cytoskeleton-nucleoskeleton-linker complex > outer nuclear envelope component WIP (3)
